Galactose metabolism in Chitiniphilus eburneus

Class: Carbohydrate metabolism. Proteins placed by automatic annotation (unreviewed entries).

Member: UDP-glucose 4-epimerase (EC 5.1.3.2). Genes: galE (FAZ21_01700, A0A4U0QC95)
  UDP-alpha-D-glucose = UDP-alpha-D-galactose [RHEA:22168]
